alpha-Linolenic acid metabolism - Enterobacter huaxiensis
KEGG pathway ehu00592
Organism: Enterobacter huaxiensis (Prokaryotes > Bacteria > Enterobacteria > Enterobacter)
The steps and any description are KEGG's general ones. This genome's genes are matched to them by orthology.
Class: Metabolism > Lipid metabolism

Reactions:
- 3-Oxo-OPC8-CoA => OPC6-CoA. OPC6-CoA + Acetyl-CoA <=> CoA + 3-Oxo-OPC8-CoA (R07891, EC 2.3.1.16). Catalysed by acetyl-CoA acyltransferase: fadA (D5067_0001060), fadI (D5067_0007020).
- 3-Oxo-OPC6-CoA => OPC4-CoA. OPC4-CoA + Acetyl-CoA <=> CoA + 3-Oxo-OPC6-CoA (R07895, EC 2.3.1.16). Catalysed by acetyl-CoA acyltransferase: fadA, fadI.
- 3-Oxo-OPC4-CoA => (+)-7-Isojasmonic acid CoA. (+)-7-Isojasmonic acid CoA + Acetyl-CoA <=> CoA + 3-Oxo-OPC4-CoA (R07899, EC 2.3.1.16). Catalysed by acetyl-CoA acyltransferase: fadA, fadI.
- Phosphatidylcholine => (9Z,12Z,15Z)-Octadecatrienoic acid. Phosphatidylcholine + H2O <=> 1-Acyl-sn-glycero-3-phosphocholine + (9Z,12Z,15Z)-Octadecatrienoic acid (R07859, EC 3.1.1.4). Catalysed by phospholipase A1/A2: pldA (D5067_0000950).
- Phosphatidylcholine => (9Z,12Z,15Z)-Octadecatrienoic acid. Phosphatidylcholine + H2O <=> 2-Acyl-sn-glycero-3-phosphocholine + (9Z,12Z,15Z)-Octadecatrienoic acid (R07860, EC 3.1.1.32). Catalysed by phospholipase A1/A2: pldA.
